L-tryptophan biosynthesis in Pseudogymnoascus verrucosus

Class: Amino-acid biosynthesis. Proteins placed by automatic annotation (unreviewed entries).

Sub-pathway: L-tryptophan from chorismate
Step 4 of 5: indole-3-glycerol-phosphate synthase (EC 4.1.1.48); phosphoribosylanthranilate isomerase (EC 5.3.1.24); anthranilate synthase (EC 4.1.3.27). Genes: TRP1_1 (VE01_07120, A0A1B8GDT9)
  1-(2-carboxyphenylamino)-1-deoxy-D-ribulose 5-phosphate + H(+) = (1S,2R)-1-C-(indol-3-yl)glycerol 3-phosphate + CO2 + H2O [RHEA:23476]
  N-(5-phospho-beta-D-ribosyl)anthranilate = 1-(2-carboxyphenylamino)-1-deoxy-D-ribulose 5-phosphate [RHEA:21540]
  chorismate + L-glutamine = anthranilate + pyruvate + L-glutamate + H(+) [RHEA:21732]
Step 4 of 5: indole-3-glycerol-phosphate synthase (EC 4.1.1.48); anthranilate synthase (EC 4.1.3.27). Genes: TRP1_2 (VE01_10699, A0A1B8G642)
  1-(2-carboxyphenylamino)-1-deoxy-D-ribulose 5-phosphate + H(+) = (1S,2R)-1-C-(indol-3-yl)glycerol 3-phosphate + CO2 + H2O [RHEA:23476]
  chorismate + L-glutamine = anthranilate + pyruvate + L-glutamate + H(+) [RHEA:21732]
Step 5 of 5: tryptophan synthase (EC 4.2.1.20). Genes: TRP5 (VE01_05482, A0A1B8GMA5)
  (1S,2R)-1-C-(indol-3-yl)glycerol 3-phosphate + L-serine = D-glyceraldehyde 3-phosphate + L-tryptophan + H2O [RHEA:10532]

Not placed at a step:
Other members. Genes: TRP2 (VE01_04206, A0A1B8GLQ0)
